EMBL GEMs Cloacibacillus porcorum CL 84: NAD Metabolism
Organism: Cloacibacillus porcorum CL 84
4 reactions and 3 genes.
The model file names no subsystems; reactions are grouped by the subsystem or pathway that their identifiers have in BiGG, VMH, KEGG or MetaCyc, so a group may be only a fragment of its pathway.

- ATP + Deamino-NAD+ + L-Glutamine + H2O => AMP + L-Glutamate + H+ + NAD+ + Diphosphate in the cytosol. Nicotinate-mononucleotide adenylyltransferase (EC 6.3.5.1), encoded by BED41_RS01070 [WP_066741976_1] or nadE [WP_066744675_1].
- Phosphate + N Ribosylnicotinamide C11H15N2O5 <=> H+ + Nicotinamide + Alpha-D-Ribose 1-phosphate in the cytosol. Purine nucleoside phosphorylase (EC 2.4.2.1), encoded by BED41_RS09590 [WP_066745322_1].
- H+ + Nicotinate + Alpha-D-Ribose 1-phosphate => Phosphate + Nicotinate D-ribonucleoside in the cytosol. Nucleotide phosphatase (EC 2.4.2.1), encoded by BED41_RS09590 [WP_066745322_1].
- ATP + Nicotinate D-ribonucleoside => ADP + H+ + Nicotinate D-ribonucleotide in the cytosol. Nicotinate D-ribonucleotide synthase (ATP) (EC 2.7.1.173), no gene assigned.